L-phenylalanine degradation in Anoplopoma fimbria

Class: Amino-acid degradation. Proteins placed by automatic annotation (unreviewed entries).

Sub-pathway: acetoacetate and fumarate from L-phenylalanine
Step 5 of 6: maleylacetoacetate isomerase (EC 5.2.1.2); glutathione transferase (EC 2.5.1.18). Genes: MAAI (C3KHD8)
  4-maleylacetoacetate = 4-fumarylacetoacetate [RHEA:14817]
  RX + glutathione = an S-substituted glutathione + a halide anion + H(+) [RHEA:16437]
